Organism: Setaria viridis
Source: MapMan bin assignment (PLAZA 5.0)

PLP-dependent serine racemase (1):
- LOC117864261 (serine racemase)

PLP-independent racemase (2):
LOC117835865, LOC117857158

MapMan bin: Amino acid metabolism > amino acid racemization
Identifier: 4.3
Parent bin: Amino acid metabolism
Child terms with annotated genes: Amino acid metabolism > amino acid racemization > PLP-dependent serine racemase (1); Amino acid metabolism > amino acid racemization > PLP-independent amino acid racemase (2)
